Organism: Oryza alta
Source: MapMan bin assignment (PLAZA 5.0)

Genes assigned to this bin (4):
GWHGAZTO010759, GWHGAZTO037596, GWHGAZTO062890, GWHGAZTO086438

MapMan bin: Cell wall organisation > cellulose > cellulose synthase complex (CSC) > microtubule-dependent CSC insertion > regulatory protein (CSI)
Identifier: 21.1.1.4.2
Parent bin: Cell wall organisation > cellulose > cellulose synthase complex (CSC) > microtubule-dependent CSC insertion
